FMN biosynthesis in Saccharopolyspora rectivirgula

Class: Cofactor biosynthesis. Proteins placed by automatic annotation (unreviewed entries).

Sub-pathway: FMN from riboflavin (ATP route)
Step 1 of 1: riboflavin kinase (EC 2.7.1.26); FAD synthase (EC 2.7.7.2). Genes: GU90_09395 (A0A073AZ90)
  riboflavin + ATP = FMN + ADP + H(+) [RHEA:14357]
  FMN + ATP + H(+) = FAD + diphosphate [RHEA:17237]
